Pathway: Valine, leucine and isoleucine biosynthesis - Glutamicibacter halophytocola
KEGG pathway gar00290
Organism: Glutamicibacter halophytocola (Prokaryotes > Bacteria > Actinomycetota > Glutamicibacter)
Projected from a reference pathway through KEGG orthologs, so not all of it need apply to this organism.
Class: Metabolism > Amino acid metabolism

Valine/isoleucine biosynthesis, pyruvate => valine / 2-oxobutanoate => isoleucine (module M00019, complete in this genome):
1. Pyruvate => (S)-2-Acetolactate. (S)-2-Acetolactate + CO2 <=> 2 Pyruvate (R00226, EC 2.2.1.6). Catalysed by acetolactate synthase I/II/III large subunit: AOZ07_00850, AOZ07_01315, AOZ07_03465, AOZ07_07260; acetolactate synthase I/III small subunit: AOZ07_07265.
2. (S)-2-Acetolactate <=> 3-Hydroxy-3-methyl-2-oxobutanoic acid (R05071, EC 1.1.1.86). Catalysed by ketol-acid reductoisomerase: AOZ07_07270.
3. 3-Hydroxy-3-methyl-2-oxobutanoic acid <=> (R)-2,3-Dihydroxy-3-methylbutanoate. (R)-2,3-Dihydroxy-3-methylbutanoate + NADP+ <=> 3-Hydroxy-3-methyl-2-oxobutanoic acid + NADPH + H+ (R04440, EC 1.1.1.86). Catalysed by ketol-acid reductoisomerase: AOZ07_07270.
Alternative to steps 2-3: (S)-2-Acetolactate => (R)-2,3-Dihydroxy-3-methylbutanoate. (R)-2,3-Dihydroxy-3-methylbutanoate + NADP+ <=> (S)-2-Acetolactate + NADPH + H+ (R04439, EC 1.1.1.86). Catalysed by ketol-acid reductoisomerase: AOZ07_07270.
4. (R)-2,3-Dihydroxy-3-methylbutanoate => 3-Methyl-2-oxobutanoic acid. (R)-2,3-Dihydroxy-3-methylbutanoate <=> 3-Methyl-2-oxobutanoic acid + H2O (R04441, EC 4.2.1.9). Catalysed by dihydroxy-acid dehydratase: AOZ07_06990, AOZ07_07255.
5. 3-Methyl-2-oxobutanoic acid => L-Valine. L-Valine + 2-Oxoglutarate <=> 3-Methyl-2-oxobutanoic acid + L-Glutamate (R01214, EC 2.6.1.42). Catalysed by branched-chain amino acid aminotransferase: AOZ07_07390.
6. New starting compound: 2-Oxobutanoate => (S)-2-Aceto-2-hydroxybutanoate. Pyruvate + 2-Oxobutanoate <=> (S)-2-Aceto-2-hydroxybutanoate + CO2 (R08648, EC 2.2.1.6). Catalysed by acetolactate synthase I/II/III large subunit: AOZ07_00850, AOZ07_01315, AOZ07_03465, AOZ07_07260; acetolactate synthase I/III small subunit: AOZ07_07265.
7. (S)-2-Aceto-2-hydroxybutanoate <=> (R)-3-Hydroxy-3-methyl-2-oxopentanoate (R05069, EC 1.1.1.86). Catalysed by ketol-acid reductoisomerase: AOZ07_07270.
8. (R)-3-Hydroxy-3-methyl-2-oxopentanoate <=> (R)-2,3-Dihydroxy-3-methylpentanoate. (R)-2,3-Dihydroxy-3-methylpentanoate + NADP+ <=> (R)-3-Hydroxy-3-methyl-2-oxopentanoate + NADPH + H+ (R05068, EC 1.1.1.86). Catalysed by ketol-acid reductoisomerase: AOZ07_07270.
9. (R)-2,3-Dihydroxy-3-methylpentanoate => (S)-3-Methyl-2-oxopentanoic acid. (R)-2,3-Dihydroxy-3-methylpentanoate <=> (S)-3-Methyl-2-oxopentanoic acid + H2O (R05070, EC 4.2.1.9). Catalysed by dihydroxy-acid dehydratase: AOZ07_06990, AOZ07_07255.
10. (S)-3-Methyl-2-oxopentanoic acid => L-Isoleucine. L-Isoleucine + 2-Oxoglutarate <=> (S)-3-Methyl-2-oxopentanoic acid + L-Glutamate (R02199, EC 2.6.1.42). Catalysed by branched-chain amino acid aminotransferase: AOZ07_07390.

Leucine biosynthesis, 2-oxoisovalerate => 2-oxoisocaproate (module M00432, complete in this genome):
1. 3-Methyl-2-oxobutanoic acid + Acetyl-CoA => alpha-Isopropylmalate. alpha-Isopropylmalate + CoA <=> Acetyl-CoA + 3-Methyl-2-oxobutanoic acid + H2O (R01213, EC 2.3.3.13). Catalysed by 2-isopropylmalate synthase: AOZ07_08625.
2. alpha-Isopropylmalate <=> (2R,3S)-3-Isopropylmalate. alpha-Isopropylmalate <=> 2-Isopropylmaleate + H2O (R03968, EC 4.2.1.33). Catalysed by 3-isopropylmalate/(R)-2-methylmalate dehydratase large subunit: AOZ07_07440; 3-isopropylmalate/(R)-2-methylmalate dehydratase small subunit: AOZ07_07445. Then: (2R,3S)-3-Isopropylmalate <=> 2-Isopropylmaleate + H2O (R04001, EC 4.2.1.33). Catalysed by 3-isopropylmalate/(R)-2-methylmalate dehydratase large subunit: AOZ07_07440; 3-isopropylmalate/(R)-2-methylmalate dehydratase small subunit: AOZ07_07445.
3. (2R,3S)-3-Isopropylmalate => 4-Methyl-2-oxopentanoate. (2R,3S)-3-Isopropylmalate + NAD+ <=> (2S)-2-Isopropyl-3-oxosuccinate + NADH + H+ (R04426, EC 1.1.1.85). Catalysed by 3-isopropylmalate dehydrogenase: AOZ07_07385, AOZ07_15320. Then: 4-Methyl-2-oxopentanoate + CO2 <=> (2S)-2-Isopropyl-3-oxosuccinate (R01652). Non-enzymatic.

Isoleucine biosynthesis, pyruvate => 2-oxobutanoate (module M00535, partly present):
1. Pyruvate => (R)-2-Methylmalate. Reaction R07399. No gene is listed for this step.
2. (R)-2-Methylmalate => 2-Methylmaleate. (R)-2-Methylmalate <=> 2-Methylmaleate + H2O (R03896, EC 4.2.1.35). Catalysed by 3-isopropylmalate/(R)-2-methylmalate dehydratase large subunit: AOZ07_07440; 3-isopropylmalate/(R)-2-methylmalate dehydratase small subunit: AOZ07_07445.
3. 2-Methylmaleate => D-erythro-3-Methylmalate. 2-Methylmaleate + H2O <=> D-erythro-3-Methylmalate (R03898, EC 4.2.1.35). Catalysed by 3-isopropylmalate/(R)-2-methylmalate dehydratase large subunit: AOZ07_07440; 3-isopropylmalate/(R)-2-methylmalate dehydratase small subunit: AOZ07_07445.
4. D-erythro-3-Methylmalate => 2-Oxobutanoate. 2-Oxobutanoate + CO2 + NADH + H+ <=> D-erythro-3-Methylmalate + NAD+ (R00994, EC 1.1.1.85). Catalysed by 3-isopropylmalate dehydrogenase: AOZ07_07385, AOZ07_15320.

Further reactions:
L-Threonine => 2-Oxobutanoate. L-Threonine <=> 2-Oxobutanoate + Ammonia (R00996, EC 4.3.1.19). Catalysed by threonine dehydratase: AOZ07_04165.
3-Methyl-2-oxobutanoic acid <=> L-Valine. L-Valine + Pyruvate <=> 3-Methyl-2-oxobutanoic acid + L-Alanine (R01215, EC 2.6.1.66). Catalysed by alanine-synthesizing transaminase: AOZ07_11600.
L-Leucine <=> 4-Methyl-2-oxopentanoate. L-Leucine + 2-Oxoglutarate <=> 4-Methyl-2-oxopentanoate + L-Glutamate (R01090, EC 2.6.1.42). Catalysed by branched-chain amino acid aminotransferase: AOZ07_07390.

Modules complete in this genome:
Valine/isoleucine biosynthesis, pyruvate => valine / 2-oxobutanoate => isoleucine (M00019)
Isoleucine biosynthesis, threonine => 2-oxobutanoate => isoleucine (M00570)
Leucine biosynthesis, 2-oxoisovalerate => 2-oxoisocaproate (M00432)
